Viral life cycle - HIV-1 - Pseudomonas cucumis
KEGG pathway pcuc03250
Organism: Pseudomonas cucumis (Prokaryotes > Bacteria > other Gammaproteobacteria > Pseudomonas)
Derived from the reference map by orthology, which does not show that the pathway is active here.
Only part of this genome's gene assignments is listed here.
Class: Genetic Information Processing > Information processing in viruses

## Genes
* PSH97_21120: peptidylprolyl isomerase A [K03767; EC 5.2.1.8]
